Methionine and cysteine metabolism in Ostreococcus lucimarinus

Organism: Ostreococcus lucimarinus. PlantSEED functional roles with their genes and reactions; genes were assigned by protein similarity to curated Arabidopsis enzymes.

1-aminocyclopropane-1-carboxylate synthase (EC 4.4.1.14)
  genes: 42674
  S-Adenosyl-L-methionine <=> H+ + 5-Methylthioadenosine + 1-Aminocyclopropane-1-carboxylate
5'-methylthioadenosine nucleosidase (EC 3.2.2.16)
  genes: 26221
  H2O + 5-Methylthioadenosine <=> Adenine + 5-Methylthio-D-ribose
5-methylthioribose kinase (EC 2.7.1.100)
  genes: 3520
  ATP + 5-Methylthio-D-ribose <=> ADP + H+ + methylthioribose-1-phosphate
Methylthioribose-1-phosphate isomerase (EC 5.3.1.23)
  genes: 35743
  methylthioribose-1-phosphate <=> methylthioribulose-1-phosphate
Adenosylhomocysteinase (EC 3.3.1.1)
  genes: 34856
  H2O + S-Adenosyl-homocysteine <=> Homocysteine + Adenosine
S-adenosylmethionine synthetase (EC 2.5.1.6)
  genes: 47517, 27381
  H2O + ATP + L-Methionine => Phosphate + PPi + S-Adenosyl-L-methionine
Homoserine kinase (EC 2.7.1.39)
  genes: 10263
  ATP + L-Homoserine <=> ADP + H+ + O-Phospho-L-homoserine
Cystathionine beta-lyase (EC 4.4.1.8)
  genes: 88245, 17120
  H2O + L-Cystathionine <=> NH3 + Pyruvate + Homocysteine
Cysteine synthase (EC 2.5.1.47)
  genes: 19784
  Acetyl-CoA + L-Serine + H2S <=> CoA + Acetate + L-Cysteine
Serine acetyltransferase (EC 2.3.1.30)
  genes: 87889, 44289, 5580
  Acetyl-CoA + L-Serine + H2S <=> CoA + Acetate + L-Cysteine

Class: Amino acids

MetaCyc pathways covered: S-adenosyl-L-methionine cycle II; S-methyl-L-methionine cycle; L-methionine biosynthesis II (plants); homocysteine and cysteine interconversion